One subsystem of EMBL GEMs Roseovarius tolerans DSM 11457, a genome-scale metabolic model of Roseovarius tolerans DSM 11457: 112 reactions and 70 genes.
The model file names no subsystems; reactions are grouped by the subsystem or pathway that their identifiers have in BiGG, VMH, KEGG or MetaCyc, so a group may be only a fragment of its pathway.

reaction | equation | compartment | EC | gene rule | PMID
2-Acyl-sn-glycero-3-phosphoethanolamine (n-C12:0) transporter via facilitated diffusion (periplasm) | 2-Acyl-sn-glycero-3-phosphoethanolamine (n-C12:0) [periplasm] => 2-Acyl-sn-glycero-3-phosphoethanolamine (n-C12:0) [cytosol] | several | - | - | -
2-Acyl-sn-glycero-3-phosphoethanolamine (n-C14:0) transporter via facilitated diffusion (periplasm) | 2-Acyl-sn-glycero-3-phosphoethanolamine (n-C14:0) [periplasm] => 2-Acyl-sn-glycero-3-phosphoethanolamine (n-C14:0) [cytosol] | several | - | - | -
2-Acyl-sn-glycero-3-phosphoethanolamine (n-C14:1) transporter via facilitated diffusion (periplasm) | 2-Acyl-sn-glycero-3-phosphoethanolamine (n-C14:1) [periplasm] => 2-Acyl-sn-glycero-3-phosphoethanolamine (n-C14:1) [cytosol] | several | - | - | -
2-Acyl-sn-glycero-3-phosphoethanolamine (n-C16:1) transporter via facilitated diffusion (periplasm) | 2-Acyl-sn-glycero-3-phosphoethanolamine (n-C16:1) [periplasm] => 2-Acyl-sn-glycero-3-phosphoethanolamine (n-C16:1) [cytosol] | several | - | - | -
2-Acyl-sn-glycero-3-phosphoglycerol (n-C14:0) transporter via facilitated diffusion (periplasm) | 2-Acyl-sn-glycero-3-phosphoglycerol (n-C14:0) [periplasm] => 2-Acyl-sn-glycero-3-phosphoglycerol (n-C14:0) [cytosol] | several | - | - | -
2-Acyl-sn-glycero-3-phosphoglycerol (n-C16:1) transporter via facilitated diffusion (periplasm) | 2-Acyl-sn-glycero-3-phosphoglycerol (n-C16:1) [periplasm] => 2-Acyl-sn-glycero-3-phosphoglycerol (n-C16:1) [cytosol] | several | - | - | -
2DHGLCNkt tpp | H+ [periplasm] + 2-Dehydro-D-gluconate [periplasm] => H+ [cytosol] + 2-Dehydro-D-gluconate [cytosol] | several | - | WP_074784571.1 | -
H+/Isovalerate symport (periplasm) | H+ [periplasm] + 3-Methylbutanoic acid [periplasm] => H+ [cytosol] + 3-Methylbutanoic acid [cytosol] | several | - | WP_074786133.1 | -
Na+/Isovalerate symport (periplasm) | Sodium [periplasm] + 3-Methylbutanoic acid [periplasm] => Sodium [cytosol] + 3-Methylbutanoic acid [cytosol] | several | - | WP_074786133.1 | -
4 hydroxyphenylacetate transport in via proton symport periplasm | H+ [periplasm] + 4-Hydroxyphenylacetate [periplasm] => H+ [cytosol] + 4-Hydroxyphenylacetate [cytosol] | several | - | WP_074788037.1 | -
Cisaconitate transport periplasm | Cis-Aconitate [periplasm] => Cis-Aconitate [cytosol] | several | - | - | -
Acetate reversible transport via proton symport (periplasm) | Acetate [periplasm] + H+ [periplasm] <=> Acetate [cytosol] + H+ [cytosol] | several | - | WP_074786133.1 | -
Na+/Acetate symport (periplasm) | Acetate [periplasm] + Sodium [periplasm] <=> Acetate [cytosol] + Sodium [cytosol] | several | - | WP_074786133.1 | -
D-alanyl-D-alanine (DalaDala) transport via ABC system (periplasm) | ATP [cytosol] + H2O [cytosol] + D-Alanyl-D-alanine [periplasm] => ADP [cytosol] + D-Alanyl-D-alanine [cytosol] + H+ [cytosol] + Phosphate [cytosol] | several | - | (WP_050662990.1 and WP_050663309.1 and WP_074785366.1 and WP_074785652.1 and WP_074788044.1) or (WP_050662990.1 and WP_050663309.1 and WP_074785366.1 and WP_074786847.1 and WP_074788044.1) or (WP_050662990.1 and WP_074785366.1 and WP_074785652.1 and WP_074785991.1 and WP_074788044.1) or (WP_050662990.1 and WP_074785366.1 and WP_074785991.1 and WP_074786847.1 and WP_074788044.1) | -
Allantoin transport in via proton symport (periplasm) | Allantoin [periplasm] + H+ [periplasm] <=> Allantoin [cytosol] + H+ [cytosol] | several | - | WP_074785130.1 | -
Arsenite transporter via sodium antiport (periplasm) | Arsenite [cytosol] + Sodium [periplasm] => Sodium [cytosol] + Arsenite [periplasm] | several | - | WP_074785512.1 | -
L-aspartate transport via ABC system (periplasm) | ATP [cytosol] + H2O [cytosol] + L-Aspartate [periplasm] => ADP [cytosol] + L-Aspartate [cytosol] + H+ [cytosol] + Phosphate [cytosol] | several | 3.6.3.21 | WP_074786945.1 and WP_074786947.1 and WP_074786949.1 and WP_074786951.1 | -
Butanol transport via proton symport (periplasm) | H+ [periplasm] + Butanol [periplasm] <=> H+ [cytosol] + Butanol [cytosol] | several | - | - | -
Butyrate transport via proton symport, reversible (periplasm) | Butyrate (n-C4:0) [periplasm] + H+ [periplasm] <=> Butyrate (n-C4:0) [cytosol] + H+ [cytosol] | several | - | WP_074786133.1 | -
Butyrate transport via sodium symport (periplasm) | Butyrate (n-C4:0) [periplasm] + Sodium [periplasm] => Butyrate (n-C4:0) [cytosol] + Sodium [cytosol] | several | - | WP_074786133.1 | -
L-Cysteinylglycine (Cys-Gly) transport via ABC system (periplasm) | ATP [cytosol] + H2O [cytosol] + Cys-Gly [periplasm] => ADP [cytosol] + Cys-Gly [cytosol] + H+ [cytosol] + Phosphate [cytosol] | several | - | (WP_050662990.1 and WP_050663309.1 and WP_074785366.1 and WP_074785652.1 and WP_074788044.1) or (WP_050662990.1 and WP_050663309.1 and WP_074785366.1 and WP_074786847.1 and WP_074788044.1) or (WP_050662990.1 and WP_074785366.1 and WP_074785652.1 and WP_074785991.1 and WP_074788044.1) or (WP_050662990.1 and WP_074785366.1 and WP_074785991.1 and WP_074786847.1 and WP_074788044.1) | -
CO2 transporter via diffusion (periplasm) | CO2 [periplasm] <=> CO2 [cytosol] | several | - | none (spontaneous) | -
L-carnitine transport via ABC system (periplasm) | ATP [cytosol] + H2O [cytosol] + L-Carnitine [periplasm] => ADP [cytosol] + L-Carnitine [cytosol] + H+ [cytosol] + Phosphate [cytosol] | several | - | WP_074788095.1 and WP_074788096.1 and WP_074788097.1 | -
L-carnitine outward transport (H+ antiport) | L-Carnitine [periplasm] + H+ [periplasm] <=> L-Carnitine [cytosol] + H+ [cytosol] | several | - | - | -
D-carnitine transport via ABC system (periplasm) | ATP [cytosol] + H2O [cytosol] + D-Carnitine [periplasm] => ADP [cytosol] + D-Carnitine [cytosol] + H+ [cytosol] + Phosphate [cytosol] | several | - | WP_074788095.1 and WP_074788096.1 and WP_074788097.1 | -
D-carnitine outward transport (H+ antiport) | D-Carnitine [periplasm] + H+ [periplasm] <=> D-Carnitine [cytosol] + H+ [cytosol] | several | - | - | -
Crotonobetaine transport via ABC system (periplasm) | ATP [cytosol] + H2O [cytosol] + Crotonobetaine [periplasm] => ADP [cytosol] + Crotonobetaine [cytosol] + H+ [cytosol] + Phosphate [cytosol] | several | - | WP_074788095.1 and WP_074788096.1 and WP_074788097.1 | -
Cronobetaine outward transport (H+ antiport) | Crotonobetaine [periplasm] + H+ [periplasm] <=> Crotonobetaine [cytosol] + H+ [cytosol] | several | - | - | -
Ethanol reversible transport via diffusion (periplasm) | Ethanol [periplasm] <=> Ethanol [cytosol] | several | - | none (spontaneous) | -
Fatty-acid--CoA ligase (isobutanoate transport via vectoral Co-A coupling) | ATP [cytosol] + CoA [cytosol] + H+ [periplasm] + Isobutyrate [periplasm] => AMP [cytosol] + H+ [cytosol] + Diphosphate [cytosol] + Isobutyryl-CoA [cytosol] | several | - | - | -
Enterochelin transport (secretion) | Enterochelin [cytosol] + H+ [periplasm] => H+ [cytosol] + Enterochelin [periplasm] | several | - | - | -
Sn-glycerol-3-phosphocholine transport via ABC system (periplasm) | ATP [cytosol] + H2O [cytosol] + Sn-Glycero-3-phosphocholine [periplasm] => ADP [cytosol] + Sn-Glycero-3-phosphocholine [cytosol] + H+ [cytosol] + Phosphate [cytosol] | several | - | (WP_074787641.1 and WP_074787983.1 and WP_074788017.1 and WP_074788018.1) or (WP_074787982.1 and WP_074787983.1 and WP_074788017.1 and WP_074788018.1) | -
Sn-glycerol-3-phosphoethanolamine transport via ABC system (periplasm) | ATP [cytosol] + H2O [cytosol] + Sn-Glycero-3-phosphoethanolamine [periplasm] => ADP [cytosol] + Sn-Glycero-3-phosphoethanolamine [cytosol] + H+ [cytosol] + Phosphate [cytosol] | several | - | (WP_074787641.1 and WP_074787983.1 and WP_074788017.1 and WP_074788018.1) or (WP_074787982.1 and WP_074787983.1 and WP_074788017.1 and WP_074788018.1) | -
Sn-glycerol-3-phosphoglycerol transport via ABC system (periplasm) | ATP [cytosol] + H2O [cytosol] + Glycerophosphoglycerol [periplasm] => ADP [cytosol] + Glycerophosphoglycerol [cytosol] + H+ [cytosol] + Phosphate [cytosol] | several | - | (WP_074787641.1 and WP_074787983.1 and WP_074788017.1 and WP_074788018.1) or (WP_074787982.1 and WP_074787983.1 and WP_074788017.1 and WP_074788018.1) | -
Sn-glycerol-3-phosphoethanolamine transport via ABC system (periplasm) | ATP [cytosol] + H2O [cytosol] + Sn-Glycero-3-phospho-1-inositol [periplasm] => ADP [cytosol] + Sn-Glycero-3-phospho-1-inositol [cytosol] + H+ [cytosol] + Phosphate [cytosol] | several | - | (WP_074787641.1 and WP_074787983.1 and WP_074788017.1 and WP_074788018.1) or (WP_074787982.1 and WP_074787983.1 and WP_074788017.1 and WP_074788018.1) | -
Sn-glycerol-3-phosphoserine transport via ABC system (periplasm) | ATP [cytosol] + H2O [cytosol] + Glycerophosphoserine [periplasm] => ADP [cytosol] + Glycerophosphoserine [cytosol] + H+ [cytosol] + Phosphate [cytosol] | several | - | (WP_074787641.1 and WP_074787983.1 and WP_074788017.1 and WP_074788018.1) or (WP_074787982.1 and WP_074787983.1 and WP_074788017.1 and WP_074788018.1) | -
D-gluconate transport via proton symport, reversible (periplasm) | D-Gluconate [periplasm] + H+ [periplasm] <=> D-Gluconate [cytosol] + H+ [cytosol] | several | - | - | -
D-glucuronate transport via proton symport, reversible (periplasm) | D-Glucuronate [periplasm] + H+ [periplasm] <=> D-Glucuronate [cytosol] + H+ [cytosol] | several | - | - | -
L-glutamate transport via ABC system (periplasm) | ATP [cytosol] + H2O [cytosol] + L-Glutamate [periplasm] => ADP [cytosol] + L-Glutamate [cytosol] + H+ [cytosol] + Phosphate [cytosol] | several | 3.6.3.21 | WP_074786945.1 and WP_074786947.1 and WP_074786949.1 and WP_074786951.1 | -
Glycine betaine transport via ABC system (periplasm) | ATP [cytosol] + H2O [cytosol] + Glycine betaine [periplasm] => ADP [cytosol] + Glycine betaine [cytosol] + H+ [cytosol] + Phosphate [cytosol] | several | - | WP_074786841.1 and WP_074786843.1 and WP_074786921.1 | -
Sn-Glycerol 2-phosphate transport via ABC system (periplasm) | ATP [cytosol] + H2O [cytosol] + Glycerol 2-phosphate [periplasm] => ADP [cytosol] + Glycerol 2-phosphate [cytosol] + H+ [cytosol] + Phosphate [cytosol] | several | - | (WP_074787641.1 and WP_074787983.1 and WP_074788017.1 and WP_074788018.1) or (WP_074787982.1 and WP_074787983.1 and WP_074788017.1 and WP_074788018.1) | -
Sn-Glycerol 3-phosphate transport via ABC system (periplasm) | ATP [cytosol] + H2O [cytosol] + Glycerol 3-phosphate [periplasm] => ADP [cytosol] + Glycerol 3-phosphate [cytosol] + H+ [cytosol] + Phosphate [cytosol] | several | 3.6.3.20 | (WP_074787641.1 and WP_074787983.1 and WP_074788017.1 and WP_074788018.1) or (WP_074787982.1 and WP_074787983.1 and WP_074788017.1 and WP_074788018.1) | -
Glycerol transport via channel (periplasm) | Glycerol [cytosol] <=> Glycerol [periplasm] | several | - | none (spontaneous) | -
H2O transport via diffusion (periplasm) | H2O [periplasm] <=> H2O [cytosol] | several | - | none (spontaneous) | -
L-histidine transport via ABC system (periplasm) | ATP [cytosol] + H2O [cytosol] + L-Histidine [periplasm] => ADP [cytosol] + H+ [cytosol] + L-Histidine [cytosol] + Phosphate [cytosol] | several | 3.6.3.21 | (WP_074785389.1 and WP_074785390.1) or (WP_074786945.1 and WP_074786947.1 and WP_074786949.1 and WP_074786951.1) | -
L-isoleucine transport via ABC system (periplasm) | ATP [cytosol] + H2O [cytosol] + L-Isoleucine [periplasm] => ADP [cytosol] + H+ [cytosol] + L-Isoleucine [cytosol] + Phosphate [cytosol] | several | - | (WP_074786945.1 and WP_074786947.1 and WP_074786949.1 and WP_074786951.1) or (WP_050662856.1 and WP_050663370.1 and WP_050663375.1 and WP_074785058.1 and WP_074787721.1) | -
KDO(2)-lipid IV A transport via ABC system (periplasm) | ATP [cytosol] + H2O [cytosol] + KDO(2)-lipid IV(A) [cytosol] => ADP [cytosol] + H+ [cytosol] + Phosphate [cytosol] + KDO(2)-lipid IV(A) [periplasm] | several | - | WP_074787304.1 | -
L-leucine transport via ABC system (periplasm) | ATP [cytosol] + H2O [cytosol] + L-Leucine [periplasm] => ADP [cytosol] + H+ [cytosol] + L-Leucine [cytosol] + Phosphate [cytosol] | several | - | (WP_050663371.1 and WP_050663373.1 and WP_074785107.1 and WP_074787366.1) or (WP_074786945.1 and WP_074786947.1 and WP_074786949.1 and WP_074786951.1) or (WP_050662856.1 and WP_050663370.1 and WP_050663375.1 and WP_074785058.1 and WP_074787721.1) | -
Methanol reversible transport via diffusion (periplasm) | Methanol [periplasm] <=> Methanol [cytosol] | several | - | none (spontaneous) | -
L-methionine transport via ABC system (periplasm) | ATP [cytosol] + H2O [cytosol] + L-Methionine [periplasm] => ADP [cytosol] + H+ [cytosol] + L-Methionine [cytosol] + Phosphate [cytosol] | several | - | WP_074786945.1 and WP_074786947.1 and WP_074786949.1 and WP_074786951.1 | -
Methanesulfonate transport via ABC system (periplasm) | ATP [cytosol] + H2O [cytosol] + Methanesulfonate [periplasm] => ADP [cytosol] + H+ [cytosol] + Methanesulfonate [cytosol] + Phosphate [cytosol] | several | - | WP_050662057.1 and WP_050662058.1 and WP_074785553.1 | -
Oxalate:Formate antiporter (periplasm) | Formate [cytosol] + Oxalate [periplasm] <=> Oxalate [cytosol] + Formate [periplasm] | several | - | WP_074785665.1 | -
Phosphatidate transport via ABC system (n-C12:0, periplasm) | ATP [cytosol] + H2O [cytosol] + 1,2-didodecanoyl-sn-glycerol 3-phosphate [cytosol] => ADP [cytosol] + H+ [cytosol] + Phosphate [cytosol] + 1,2-didodecanoyl-sn-glycerol 3-phosphate [periplasm] | several | - | WP_074787304.1 | -
Phosphatidate transport via ABC system (n-C14:0, periplasm) | ATP [cytosol] + H2O [cytosol] + 1,2-ditetradecanoyl-sn-glycerol 3-phosphate [cytosol] => ADP [cytosol] + H+ [cytosol] + Phosphate [cytosol] + 1,2-ditetradecanoyl-sn-glycerol 3-phosphate [periplasm] | several | - | WP_074787304.1 | -
Phosphatidate transport via ABC system (n-C14:1, periplasm) | ATP [cytosol] + H2O [cytosol] + 1,2-ditetradec-7-enoyl-sn-glycerol 3-phosphate [cytosol] => ADP [cytosol] + H+ [cytosol] + Phosphate [cytosol] + 1,2-ditetradec-7-enoyl-sn-glycerol 3-phosphate [periplasm] | several | - | WP_074787304.1 | -
Phosphatidate transport via ABC system (n-C16:0, periplasm) | ATP [cytosol] + H2O [cytosol] + 1,2-dihexadecanoyl-sn-glycerol 3-phosphate [cytosol] => ADP [cytosol] + H+ [cytosol] + Phosphate [cytosol] + 1,2-dihexadecanoyl-sn-glycerol 3-phosphate [periplasm] | several | - | WP_074787304.1 | -
Phosphatidate transport via ABC system (n-C16:1, periplasm) | ATP [cytosol] + H2O [cytosol] + 1,2-dihexadec-9-enoyl-sn-glycerol 3-phosphate [cytosol] => ADP [cytosol] + H+ [cytosol] + Phosphate [cytosol] + 1,2-dihexadec-9-enoyl-sn-glycerol 3-phosphate [periplasm] | several | - | WP_074787304.1 | -
Phosphatidate transport via ABC system (n-C18:0, periplasm) | ATP [cytosol] + H2O [cytosol] + 1,2-dioctadecanoyl-sn-glycerol 3-phosphate [cytosol] => ADP [cytosol] + H+ [cytosol] + Phosphate [cytosol] + 1,2-dioctadecanoyl-sn-glycerol 3-phosphate [periplasm] | several | - | WP_074787304.1 | -
Phosphatidate transport via ABC system (n-C18:1, periplasm) | ATP [cytosol] + H2O [cytosol] + 1,2-dioctadec-11-enoyl-sn-glycerol 3-phosphate [cytosol] => ADP [cytosol] + H+ [cytosol] + Phosphate [cytosol] + 1,2-dioctadec-11-enoyl-sn-glycerol 3-phosphate [periplasm] | several | - | WP_074787304.1 | -
Phosphatidylethanolamine transport via ABC system (n-C12:0, periplasm) | ATP [cytosol] + H2O [cytosol] + Phosphatidylethanolamine (didodecanoyl, n-C12:0) [cytosol] => ADP [cytosol] + H+ [cytosol] + Phosphate [cytosol] + Phosphatidylethanolamine (didodecanoyl, n-C12:0) [periplasm] | several | - | WP_074787304.1 | -
Phosphatidylethanolamine transport via ABC system (n-C14:0, periplasm) | ATP [cytosol] + H2O [cytosol] + Phosphatidylethanolamine (ditetradecanoyl, n-C14:0) [cytosol] => ADP [cytosol] + H+ [cytosol] + Phosphate [cytosol] + Phosphatidylethanolamine (ditetradecanoyl, n-C14:0) [periplasm] | several | - | WP_074787304.1 | -
Phosphatidylethanolamine transport via ABC system (n-C14:1, periplasm) | ATP [cytosol] + H2O [cytosol] + Phosphatidylethanolamine (ditetradec-7-enoyl, n-C14:1) [cytosol] => ADP [cytosol] + H+ [cytosol] + Phosphate [cytosol] + Phosphatidylethanolamine (ditetradec-7-enoyl, n-C14:1) [periplasm] | several | - | WP_074787304.1 | -
Phosphatidylethanolamine transport via ABC system (n-C16:0, periplasm) | ATP [cytosol] + H2O [cytosol] + Phosphatidylethanolamine (dihexadecanoyl, n-C16:0) [cytosol] => ADP [cytosol] + H+ [cytosol] + Phosphate [cytosol] + Phosphatidylethanolamine (dihexadecanoyl, n-C16:0) [periplasm] | several | - | WP_074787304.1 | -
Phosphatidylethanolamine transport via ABC system (n-C16:1, periplasm) | ATP [cytosol] + H2O [cytosol] + Phosphatidylethanolamine (dihexadec-9enoyl, n-C16:1) [cytosol] => ADP [cytosol] + H+ [cytosol] + Phosphate [cytosol] + Phosphatidylethanolamine (dihexadec-9enoyl, n-C16:1) [periplasm] | several | - | WP_074787304.1 | -
Phosphatidylethanolamine transport via ABC system (n-C18:0, periplasm) | ATP [cytosol] + H2O [cytosol] + Phosphatidylethanolamine (dioctadecanoyl, n-C18:0) [cytosol] => ADP [cytosol] + H+ [cytosol] + Phosphate [cytosol] + Phosphatidylethanolamine (dioctadecanoyl, n-C18:0) [periplasm] | several | - | WP_074787304.1 | -
Phosphatidylethanolamine transport via ABC system (n-C18:1, periplasm) | ATP [cytosol] + H2O [cytosol] + Phosphatidylethanolamine (dioctadec-11-enoyl, n-C18:1) [cytosol] => ADP [cytosol] + H+ [cytosol] + Phosphate [cytosol] + Phosphatidylethanolamine (dioctadec-11-enoyl, n-C18:1) [periplasm] | several | - | WP_074787304.1 | -
Phosphatidylglycerol transport via ABC system (n-C12:0, periplasm) | ATP [cytosol] + H2O [cytosol] + Phosphatidylglycerol (didodecanoyl, n-C12:0) [cytosol] => ADP [cytosol] + H+ [cytosol] + Phosphate [cytosol] + Phosphatidylglycerol (didodecanoyl, n-C12:0) [periplasm] | several | - | WP_074787304.1 | -
Phosphatidylglycerol transport via ABC system (n-C14:0, periplasm) | ATP [cytosol] + H2O [cytosol] + Phosphatidylglycerol (ditetradecanoyl, n-C14:0) [cytosol] => ADP [cytosol] + H+ [cytosol] + Phosphate [cytosol] + Phosphatidylglycerol (ditetradecanoyl, n-C14:0) [periplasm] | several | - | WP_074787304.1 | -
Phosphatidylglycerol transport via ABC system (n-C14:1, periplasm) | ATP [cytosol] + H2O [cytosol] + Phosphatidylglycerol (ditetradec-7-enoyl, n-C14:1) [cytosol] => ADP [cytosol] + H+ [cytosol] + Phosphate [cytosol] + Phosphatidylglycerol (ditetradec-7-enoyl, n-C14:1) [periplasm] | several | - | WP_074787304.1 | -
Phosphatidylglycerol transport via ABC system (n-C16:0, periplasm) | ATP [cytosol] + H2O [cytosol] + Phosphatidylglycerol (dihexadecanoyl, n-C16:0) [cytosol] => ADP [cytosol] + H+ [cytosol] + Phosphate [cytosol] + Phosphatidylglycerol (dihexadecanoyl, n-C16:0) [periplasm] | several | - | WP_074787304.1 | -
Phosphatidylglycerol transport via ABC system (n-C16:1, periplasm) | ATP [cytosol] + H2O [cytosol] + Phosphatidylglycerol (dihexadec-9-enoyl, n-C16:1) [cytosol] => ADP [cytosol] + H+ [cytosol] + Phosphate [cytosol] + Phosphatidylglycerol (dihexadec-9-enoyl, n-C16:1) [periplasm] | several | - | WP_074787304.1 | -
Phosphatidylglycerol transport via ABC system (n-C18:0, periplasm) | ATP [cytosol] + H2O [cytosol] + Phosphatidylglycerol (dioctadecanoyl, n-C18:0) [cytosol] => ADP [cytosol] + H+ [cytosol] + Phosphate [cytosol] + Phosphatidylglycerol (dioctadecanoyl, n-C18:0) [periplasm] | several | - | WP_074787304.1 | -
Phosphatidylglycerol transport via ABC system (n-C18:1, periplasm) | ATP [cytosol] + H2O [cytosol] + Phosphatidylglycerol (dioctadec-11-enoyl, n-C18:1) [cytosol] => ADP [cytosol] + H+ [cytosol] + Phosphate [cytosol] + Phosphatidylglycerol (dioctadec-11-enoyl, n-C18:1) [periplasm] | several | - | WP_074787304.1 | -
Phosphatidylglycerophosphate transport via ABC system (n-C12:0, periplasm) | ATP [cytosol] + H2O [cytosol] + Phosphatidylglycerophosphate (didodecanoyl, n-C12:0) [cytosol] => ADP [cytosol] + H+ [cytosol] + Phosphate [cytosol] + Phosphatidylglycerophosphate (didodecanoyl, n-C12:0) [periplasm] | several | - | WP_074787304.1 | -
Phosphatidylglycerophosphate transport via ABC system (n-C14:0, periplasm) | ATP [cytosol] + H2O [cytosol] + Phosphatidylglycerophosphate (ditetradecanoyl, n-C14:0) [cytosol] => ADP [cytosol] + H+ [cytosol] + Phosphate [cytosol] + Phosphatidylglycerophosphate (ditetradecanoyl, n-C14:0) [periplasm] | several | - | WP_074787304.1 | -
Phosphatidylglycerophosphate transport via ABC system (n-C14:1, periplasm) | ATP [cytosol] + H2O [cytosol] + Phosphatidylglycerophosphate (ditetradec-7-enoyl, n-C14:1) [cytosol] => ADP [cytosol] + H+ [cytosol] + Phosphate [cytosol] + Phosphatidylglycerophosphate (ditetradec-7-enoyl, n-C14:1) [periplasm] | several | - | WP_074787304.1 | -
Phosphatidylglycerophosphate transport via ABC system (n-C16:0, periplasm) | ATP [cytosol] + H2O [cytosol] + Phosphatidylglycerophosphate (dihexadecanoyl, n-C16:0) [cytosol] => ADP [cytosol] + H+ [cytosol] + Phosphate [cytosol] + Phosphatidylglycerophosphate (dihexadecanoyl, n-C16:0) [periplasm] | several | - | WP_074787304.1 | -
Phosphatidylglycerophosphate transport via ABC system (n-C16:1, periplasm) | ATP [cytosol] + H2O [cytosol] + Phosphatidylglycerophosphate (dihexadec-9-enoyl, n-C16:1) [cytosol] => ADP [cytosol] + H+ [cytosol] + Phosphate [cytosol] + Phosphatidylglycerophosphate (dihexadec-9-enoyl, n-C16:1) [periplasm] | several | - | WP_074787304.1 | -
Phosphatidylglycerophosphate transport via ABC system (n-C18:0, periplasm) | ATP [cytosol] + H2O [cytosol] + Phosphatidylglycerophosphate (dioctadecanoyl, n-C18:0) [cytosol] => ADP [cytosol] + H+ [cytosol] + Phosphate [cytosol] + Phosphatidylglycerophosphate (dioctadecanoyl, n-C18:0) [periplasm] | several | - | WP_074787304.1 | -
Phosphatidylglycerophosphate transport via ABC system (n-C18:1, periplasm) | ATP [cytosol] + H2O [cytosol] + Phosphatidylglycerophosphate (dioctadec-11-enoyl, n-C18:1) [cytosol] => ADP [cytosol] + H+ [cytosol] + Phosphate [cytosol] + Phosphatidylglycerophosphate (dioctadec-11-enoyl, n-C18:1) [periplasm] | several | - | WP_074787304.1 | -
Phosphate transport in via three Na+ symporter (periplasm) | 3 Sodium [periplasm] + Phosphate [periplasm] => 3 Sodium [cytosol] + Phosphate [cytosol] | several | - | WP_074785115.1 | -
H+/Propionate symporter (periplasm) | H+ [periplasm] + Propionate (n-C3:0) [periplasm] => H+ [cytosol] + Propionate (n-C3:0) [cytosol] | several | - | WP_074786133.1 | -
Na+/Propionate symporter (periplasm) | Sodium [periplasm] + Propionate (n-C3:0) [periplasm] => Sodium [cytosol] + Propionate (n-C3:0) [cytosol] | several | - | WP_074786133.1 | -
L-proline transport via ABC system (periplasm) | ATP [cytosol] + H2O [cytosol] + L-Proline [periplasm] => ADP [cytosol] + H+ [cytosol] + Phosphate [cytosol] + L-Proline [cytosol] | several | - | (WP_074786841.1 and WP_074786843.1 and WP_074786921.1) or (WP_074788095.1 and WP_074788096.1 and WP_074788097.1) or (WP_074786945.1 and WP_074786947.1 and WP_074786949.1 and WP_074786951.1) | -
L-proline reversible transport via proton symport (periplasm) | H+ [periplasm] + L-Proline [periplasm] <=> H+ [cytosol] + L-Proline [cytosol] | several | - | - | -
L-Prolinylglycine (Pro-Gly) transport via ABC system (periplasm) | ATP [cytosol] + H2O [cytosol] + L-Prolinylglycine [periplasm] => ADP [cytosol] + H+ [cytosol] + Phosphate [cytosol] + L-Prolinylglycine [cytosol] | several | - | (WP_050662990.1 and WP_050663309.1 and WP_074785366.1 and WP_074785652.1 and WP_074788044.1) or (WP_050662990.1 and WP_050663309.1 and WP_074785366.1 and WP_074786847.1 and WP_074788044.1) or (WP_050662990.1 and WP_074785366.1 and WP_074785652.1 and WP_074785991.1 and WP_074788044.1) or (WP_050662990.1 and WP_074785366.1 and WP_074785991.1 and WP_074786847.1 and WP_074788044.1) | -
Putrescine transport via ABC system (periplasm) | ATP [cytosol] + H2O [cytosol] + Putrescine [periplasm] => ADP [cytosol] + H+ [cytosol] + Phosphate [cytosol] + Putrescine [cytosol] | several | 3.6.3.31 | WP_050662959.1 or (WP_050662957.1 and WP_050662959.1 and WP_074787119.1 and WP_083398180.1) or (WP_050663133.1 and WP_074787855.1 and WP_074787856.1 and WP_074787870.1) | -
Pyruvate reversible transport via proton symport (periplasm) | H+ [periplasm] + Pyruvate [periplasm] <=> H+ [cytosol] + Pyruvate [cytosol] | several | - | WP_074786133.1 | -
Pyruvate transport via sodium symport | Sodium [periplasm] + Pyruvate [periplasm] => Sodium [cytosol] + Pyruvate [cytosol] | several | - | WP_074786133.1 | -
D-ribose transport via ABC system (periplasm) | ATP [cytosol] + H2O [cytosol] + D-Ribose [periplasm] => ADP [cytosol] + H+ [cytosol] + Phosphate [cytosol] + D-Ribose [cytosol] | several | 3.6.3.17 | WP_074787418.1 | -
Taurine transport via ABC system (periplasm) | ATP [cytosol] + H2O [cytosol] + Taurine [periplasm] => ADP [cytosol] + H+ [cytosol] + Phosphate [cytosol] + Taurine [cytosol] | several | 3.6.3.36 | WP_050662057.1 and WP_050662058.1 and WP_074785553.1 | -
UHBZ1t LPAREN pp RPAREN | H+ [periplasm] + 4-Hydroxybenzoate [periplasm] <=> 4-Hydroxybenzoate [cytosol] + H+ [cytosol] | several | - | - | -
L-valine transport via ABC system (periplasm) | ATP [cytosol] + H2O [cytosol] + L-Valine [periplasm] => ADP [cytosol] + H+ [cytosol] + Phosphate [cytosol] + L-Valine [cytosol] | several | - | (WP_074786945.1 and WP_074786947.1 and WP_074786949.1 and WP_074786951.1) or (WP_050662856.1 and WP_050663370.1 and WP_050663375.1 and WP_074785058.1 and WP_074787721.1) | -
L-xylulose transport in via proton symport (periplasm) | H+ [periplasm] + L-Xylulose [periplasm] => H+ [cytosol] + L-Xylulose [cytosol] | several | - | WP_074783975.1 and WP_074784447.1 and WP_074785395.1 | -
L-arginine transport via ABC system (periplasm) | ATP [cytosol] + H2O [cytosol] + L-Arginine [periplasm] => ADP [cytosol] + L-Arginine [cytosol] + H+ [cytosol] + Phosphate [cytosol] | several | 3.6.3.21 | (WP_074785389.1 and WP_074785390.1) or (WP_074786945.1 and WP_074786947.1 and WP_074786949.1 and WP_074786951.1) | -
L-arginine transport out via proton antiport (cytoplasm to periplasm) | L-Arginine [cytosol] + H+ [periplasm] => H+ [cytosol] + L-Arginine [periplasm] | several | - | WP_074787586.1 | -
Arsenate reversible transport via symport (periplasm) | H+ [periplasm] + Arsenate [periplasm] <=> Arsenate [cytosol] + H+ [cytosol] | several | - | - | -
Arsenate transporter via sodium antiport (periplasm) | Arsenate [cytosol] + Sodium [periplasm] => Sodium [cytosol] + Arsenate [periplasm] | several | - | WP_074785512.1 | -
L-cysteine uptake via ABC system (periplasm) | ATP [cytosol] + H2O [cytosol] + L-Cysteine [periplasm] => ADP [cytosol] + L-Cysteine [cytosol] + H+ [cytosol] + Phosphate [cytosol] | several | 3.6.3.21 | - | -
L-cysteine export via facilitated transport | L-Cysteine [cytosol] => L-Cysteine [periplasm] | several | - | WP_074785333.1 or WP_074785974.1 | -
D-arabinose transport via proton symport (periplasm) | H+ [periplasm] + D Arabinose [periplasm] => H+ [cytosol] + D Arabinose [cytosol] | several | - | - | -
D-arabinose transport via proton antiport (periplasm) | H+ [periplasm] + D Arabinose [cytosol] => H+ [cytosol] + D Arabinose [periplasm] | several | - | WP_083398065.1 | -
Glutathione export via ABC system (cytoplasm to periplasm) | ATP [cytosol] + Reduced glutathione [cytosol] + H2O [cytosol] => ADP [cytosol] + H+ [cytosol] + Phosphate [cytosol] + Reduced glutathione [periplasm] | several | - | - | -
Reduced glutathione via ABC system (periplasm) | ATP [cytosol] + H2O [cytosol] + Reduced glutathione [periplasm] => ADP [cytosol] + Reduced glutathione [cytosol] + H+ [cytosol] + Phosphate [cytosol] | several | - | WP_050661244.1 and WP_074785365.1 and WP_074785993.1 and WP_083398089.1 | -
Indole transport via proton symport, irreversible (periplasm) | H+ [cytosol] + Indole [cytosol] => H+ [periplasm] + Indole [periplasm] | several | - | WP_083398194.1 or (WP_074787392.1 and WP_083398194.1) or (WP_074786783.1 and WP_074787392.1 and WP_083398194.1) | -
Indole transport via proton symport, reversible (periplasm) | H+ [periplasm] + Indole [periplasm] <=> H+ [cytosol] + Indole [cytosol] | several | - | - | -
L-lysine transport via ABC system (periplasm) | ATP [cytosol] + H2O [cytosol] + L-Lysine [periplasm] => ADP [cytosol] + H+ [cytosol] + L-Lysine [cytosol] + Phosphate [cytosol] | several | 3.6.3.21 | WP_074785389.1 and WP_074785390.1 | -
L-lysine transport out via proton antiport (cytoplasm to periplasm) | L-Lysine [cytosol] + H+ [periplasm] => H+ [cytosol] + L-Lysine [periplasm] | several | - | WP_074786238.1 or WP_074787586.1 | -
Spermidine transport via ABC system (periplasm) | ATP [cytosol] + H2O [cytosol] + Spermidine [periplasm] => ADP [cytosol] + H+ [cytosol] + Phosphate [cytosol] + Spermidine [cytosol] | several | 3.6.3.31 | WP_050662957.1 and WP_050662959.1 and WP_074787119.1 and WP_083398180.1 | -
Spermidine transport out via proton antiport (periplasm) | Spermidine [cytosol] + H+ [periplasm] => H+ [cytosol] + Spermidine [periplasm] | several | - | WP_074784209.1 | -
L-threonine efflux transport via proton antiport (periplasm) | L-Threonine [cytosol] + H+ [periplasm] => H+ [cytosol] + L-Threonine [periplasm] | several | - | WP_074784885.1 | -
L-threonine reversible transport via proton symport (periplasm) | H+ [periplasm] + L-Threonine [periplasm] <=> H+ [cytosol] + L-Threonine [cytosol] | several | - | - | -

Subsystem: Transport, Inner Membrane